L-valine biosynthesis in Hoylesella pleuritidis F0068

Class: Amino-acid biosynthesis. Proteins placed by automatic annotation (unreviewed entries).

Sub-pathway: L-valine from pyruvate
Step 4 of 4: branched-chain-amino-acid transaminase (EC 2.6.1.42). Genes: ilvE (HMPREF1218_0122, U2MPL9)
  L-valine + 2-oxoglutarate = 3-methyl-2-oxobutanoate + L-glutamate [RHEA:24813]
  L-isoleucine + 2-oxoglutarate = (S)-3-methyl-2-oxopentanoate + L-glutamate [RHEA:24801]
  L-leucine + 2-oxoglutarate = 4-methyl-2-oxopentanoate + L-glutamate [RHEA:18321]
